farnesene biosynthesis

Organism: Phyllostachys edulis
Source: MosobambooCyc enzyme list, placed on PMN pathways by enzyme name (computationally predicted pathway/genome database)

Reaction steps:
1. (2E,6E)-farnesyl diphosphate => (E,E)-α-farnesene + diphosphate (EC 4.2.3.46; RXN-8574)
   no enzyme is linked to this step in the database
2. (2E,6E)-farnesyl diphosphate => (E)-β-farnesene + diphosphate (EC 4.2.3.47; RXN-8422)
   enzyme: (E)-beta-farnesene synthase, encoded by PH02Gene42812, PH02Gene35593
3. (2E,6E)-farnesyl diphosphate => (Z,E)-α-farnesene + diphosphate (EC 4.2.3; RXN-8931)
   no enzyme is linked to this step in the database
   follows step 1

Genes (2): PH02Gene42812, PH02Gene35593

Identifier: PWY-5725
Pathway class: Generation of Precursor Metabolites and Energy; Sesquiterpenoid Biosynthesis
Linked pathways: (2E,6E)-farnesyl diphosphate -> trans, trans-farnesyl diphosphate biosynthesis
Evidence in the reference record: experimental
References: PMID 15918888

Summary (from the reference record of this pathway):
Farnesenes are a group of closely related sesquiterpenoids and occur as α- and β- isomers. The α-farnesene can exist in four isomeric forms, (E,E)-α-farnesene, (E,Z), (Z,Z), and (Z,E)-α-farnesene, of these, the most abundant one is (E,E)-alpha;-farnesene. (E,E)-α-farnesene is produced by a number of plant tissues in response to herbivory, wounding, pathogen and general defense [PMID 15896363] and it is emitted as an attractant in codling moth and is a sex pheromone in mice [PMID 1798765]. There is also evidence for differential levels of α-farnesene emissions from the flowers of various ecotypes of Arabidopsis, but it is unclear whether this is the E,E or E,Z form of the compound [PMID 15918888]. (E)-β-farnesene is regarded as an alarm pheromone of aphids and wild potato (S. barthaultii) releases this compound from its trichomes as a defense against aphids. This compound can also be detected in the set of volatiles emitted from Arabidopsis flowers [PMID 15918888]. Biosynthesis of (E,E)-α-farnesene has been extensively studied in apples as they result in a serious physiological condition called scald, affecting the commercial aspects of fruit storage and saleability [PMID 14740213]. Accumulation of (E,E)-α-farnesene is in the the epidermal and hypodermal cell layers of fruits, and high levels are reported in the epicuticular coating of scald-susceptible apples during the first weeks of storage [PMID 14740213]. Farnesenes are synthesized via the mevalonate pathway I through trans, trans-farnesyl diphosphate biosynthesis and the final rate limiting enzyme (farnesene synthase) converts (2E,6E)-farnesyl diphosphate into farnesene.
